AMP biosynthesis via de novo pathway in Humisphaera borealis

Class: Purine metabolism. Proteins placed by automatic annotation (unreviewed entries).

Sub-pathway: AMP from IMP
Step 1 of 2: adenylosuccinate synthase (EC 6.3.4.4). Genes: purA (IPV69_05135, A0A7M2WZ42)
  IMP + L-aspartate + GTP = N(6)-(1,2-dicarboxyethyl)-AMP + GDP + phosphate + 2 H(+) [RHEA:15753]
Step 2 of 2: adenylosuccinate lyase (EC 4.3.2.2). Genes: IPV69_11895 (A0A7M2X2L5)
  N(6)-(1,2-dicarboxyethyl)-AMP = fumarate + AMP [RHEA:16853]
  (2S)-2-[5-amino-1-(5-phospho-beta-D-ribosyl)imidazole-4-carboxamido]succinate = 5-amino-1-(5-phospho-beta-D-ribosyl)imidazole-4-carboxamide + fumarate [RHEA:23920]
